# RNA processing > RNA modification > thiolation > CTU1-URM1 pathway > CTU1-CTU2 tRNA thiouridylase complex

Organism: Cucumis sativus L.
Source: MapMan bin assignment (PLAZA 5.0)

RNA processing > RNA modification > thiolation > CTU1-URM1 pathway > CTU1-CTU2 tRNA thiouridylase complex > component CTU1 (1):
- CsaV3_2G024550

RNA processing > RNA modification > thiolation > CTU1-URM1 pathway > CTU1-CTU2 tRNA thiouridylase complex > component CTU2 (1):
- CsaV3_3G039700

Identifier: 16.5.5.1.4
Parent bin: RNA processing > RNA modification > thiolation > CTU1-URM1 pathway
Child terms with annotated genes: RNA processing > RNA modification > thiolation > CTU1-URM1 pathway > CTU1-CTU2 tRNA thiouridylase complex > component CTU1 (1); RNA processing > RNA modification > thiolation > CTU1-URM1 pathway > CTU1-CTU2 tRNA thiouridylase complex > component CTU2 (1)
